EMBL GEMs Proteiniphilum saccharofermentans: Energy Metabolism
Organism: Proteiniphilum saccharofermentans
5 reactions and 4 genes.
The model file names no subsystems; reactions are grouped by the subsystem or pathway that their identifiers have in BiGG, VMH, KEGG or MetaCyc, so a group may be only a fragment of its pathway.

1. Formate Dehydrogenase (menaquinone-8) (periplasm) 2 protons (FDH5r2pp), EC 1.2.2.1
   3 H+ [cytosol] + Menaquinone 8 [cytosol] + Formate [periplasm] → Menaquinol 8 [cytosol] + CO2 [periplasm] + 2 H+ [periplasm]

2. Quinon:iron(III) oxidoreductase (FERIRDe)
   2 Fe3+ [extracellular space] + Ubiquinol [cytosol] → 2 Fe2+ [extracellular space] + 2 H+ [extracellular space] + Ubiquinone [cytosol]

3. NADH dehydrogenase (NADHDH)
   3 H+ [cytosol] + Nicotinamide adenine dinucleotide - reduced [cytosol] + Ubiquinone [cytosol] → Nicotinamide adenine dinucleotide [cytosol] + 2 H+ [extracellular space] + Ubiquinol [cytosol]
   Genes: WP_076931579.1 or WP_076932302.1 or WP_076932304.1

4. Ferredoxin NADH linked hydrogenase (HYDFDN)
   3 H+ + Nicotinamide adenine dinucleotide - reduced + Ferredoxin (reduced form 4:2) → 2 H2 + Nicotinamide adenine dinucleotide + Ferredoxin (oxidized form 4:2)  (cytosol)
   Genes: WP_076932302.1 and WP_076932303.1 and WP_076932304.1

5. Ferredoxin NADPH linked hydrogenase (HYDFDN2r)
   2 H2 + Nicotinamide adenine dinucleotide phosphate + Ferredoxin (oxidized form 4:2) ⇌ 3 H+ + Nicotinamide adenine dinucleotide phosphate - reduced + Ferredoxin (reduced form 4:2)  (cytosol)
   Genes: WP_076932302.1 and WP_076932303.1 and WP_076932304.1

Genes: WP_076932302.1, WP_076932303.1, WP_076932304.1, WP_076931579.1